Pyridoxal 5'-phosphate biosynthesis in Spirochaeta isovalerica

Class: Cofactor biosynthesis. Proteins placed by automatic annotation (unreviewed entries).

Member: pyridoxal 5'-phosphate synthase (glutamine hydrolyzing) (EC 4.3.3.6). Genes: pdxS (HNR50_000276, A0A841R4B3)
  aldehydo-D-ribose 5-phosphate + D-glyceraldehyde 3-phosphate + L-glutamine = pyridoxal 5'-phosphate + L-glutamate + phosphate + 3 H2O + H(+) [RHEA:31507]
Member: pyridoxal 5'-phosphate synthase (glutamine hydrolyzing) (EC 4.3.3.6); glutaminase (EC 3.5.1.2). Genes: pdxT (HNR50_000277, A0A841R109)
  aldehydo-D-ribose 5-phosphate + D-glyceraldehyde 3-phosphate + L-glutamine = pyridoxal 5'-phosphate + L-glutamate + phosphate + 3 H2O + H(+) [RHEA:31507]
  L-glutamine + H2O = L-glutamate + NH4(+) [RHEA:15889]
